L-leucine biosynthesis in Wenxinia marina DSM 24838

Class: Amino-acid biosynthesis. Proteins placed by automatic annotation (unreviewed entries).

Sub-pathway: L-leucine from 3-methyl-2-oxobutanoate
Step 1 of 4: 2-isopropylmalate synthase (EC 2.3.3.13). Genes: leuA (Wenmar_00836, A0A0D0NQA5)
  3-methyl-2-oxobutanoate + acetyl-CoA + H2O = (2S)-2-isopropylmalate + CoA + H(+) [RHEA:21524]
Step 2 of 4: 3-isopropylmalate dehydratase (EC 4.2.1.33). Genes: leuC (Wenmar_00294, A0A0D0NRQ3), leuD (Wenmar_00297, A0A0D0QIM8)
  (2R,3S)-3-isopropylmalate = (2S)-2-isopropylmalate [RHEA:32287]
Step 3 of 4: 3-isopropylmalate dehydrogenase (EC 1.1.1.85). Genes: leuB (Wenmar_00300, A0A0D0PHQ8)
  (2R,3S)-3-isopropylmalate + NAD(+) = 4-methyl-2-oxopentanoate + CO2 + NADH [RHEA:32271]
Step 4 of 4: branched-chain-amino-acid transaminase (EC 2.6.1.42). Genes: ilvE (Wenmar_00332, A0A0D0PHU1)
  L-valine + 2-oxoglutarate = 3-methyl-2-oxobutanoate + L-glutamate [RHEA:24813]
  L-leucine + 2-oxoglutarate = 4-methyl-2-oxopentanoate + L-glutamate [RHEA:18321]
  L-isoleucine + 2-oxoglutarate = (S)-3-methyl-2-oxopentanoate + L-glutamate [RHEA:24801]
